Receptor: CPK28
Organism: Arabidopsis thaliana
Protein name: Calcium-dependent protein kinase 28

Ligands in cell-cell communication lists:
EXO (Protein EXORDIUM): listed by PlantPhoneDB; from STRING